Lipopolysaccharide biosynthesis in Brevundimonas mediterranea

Class: Bacterial outer membrane biogenesis. Proteins placed by automatic annotation (unreviewed entries).

Member: 3-deoxy-8-phosphooctulonate synthase (EC 2.5.1.55). Genes: kdsA (BREV_BREV_02685, A0A7Z9C7Y7)
  D-arabinose 5-phosphate + phosphoenolpyruvate + H2O = 3-deoxy-alpha-D-manno-2-octulosonate-8-phosphate + phosphate [RHEA:14053]
